Lipid metabolism > fatty acid biosynthesis > acetyl-CoA carboxylation > polymeric acetyl-CoA carboxylase complex > BC-BCCP-BADC subcomplex > biotin carboxyl carrier subunit (BCCP)
Lactuca sativa, MapMan bin assignment (PLAZA 5.0)

Identifier: 5.1.3.2.3.2
Parent bin: Lipid metabolism > fatty acid biosynthesis > acetyl-CoA carboxylation > polymeric acetyl-CoA carboxylase complex > BC-BCCP-BADC subcomplex

Genes assigned to this bin (2):
- Lsat_1_v5_gn_1_13581
- Lsat_1_v5_gn_5_23241
